Arginine and proline metabolism in Legionella quinlivanii CDC 1442 AUS E
Subsystem of EMBL GEMs Legionella quinlivanii CDC 1442 AUS E, a genome-scale metabolic model of Legionella quinlivanii CDC 1442 AUS E. It holds 29 reactions and 22 genes.
The model file names no subsystems; reactions are grouped by the subsystem or pathway that their identifiers have in BiGG, VMH, KEGG or MetaCyc, so a group may be only a fragment of its pathway.

- N2-Acetyl-L-ornithine + H2O → Acetate + Ornithine in the cytosol. Acetylornithine deacetylase (EC 3.5.1.16), encoded by WP_058506527.1.
- Ornithine → Ammonium + L-Proline in the cytosol. Ornithine cyclodeaminase (EC 4.3.1.12), encoded by WP_058506809.1.
- FAD + L-Proline → 1-Pyrroline-5-carboxylate + FADH2 + H+ in the cytosol. Proline dehydrogenase (EC 1.5.99.8), encoded by WP_058508121.1 or WP_058508216.1.
- 1-Pyrroline-5-carboxylate + 2 H2O + NAD+ → L-Glutamate + H+ + NADH in the cytosol. 1-pyrroline-5-carboxylate dehydrogenase (EC 1.5.1.12), encoded by WP_058508121.1 or WP_058508216.1.
- Acetyl-CoA + L-Glutamate → N-Acetyl-L-glutamate + CoA + H+ in the cytosol. N-acetylglutamate synthase (EC 2.3.1.1), encoded by WP_058508470.1.
- N2-Acetyl-L-ornithine + 2-Oxoglutarate ⇌ N-Acetyl-L-glutamate 5-semialdehyde + L-Glutamate in the cytosol. Acetylornithine transaminase (EC 2.6.1.11), encoded by WP_058506829.1.
- N-Acetyl-L-glutamate 5-semialdehyde + H2O → Acetate + L-Glutamate 5-semialdehyde in the cytosol. N-acetylornithine deacetylase, encoded by WP_058506527.1.
- L-Glutamate 5-semialdehyde → 1-Pyrroline-5-carboxylate + H+ + H2O in the cytosol. L-glutamate 5-semialdehyde dehydratase (spontaneous), spontaneous (no gene).
- 1-Pyrroline-5-carboxylate + 2 H+ + NADPH → NADP+ + L-Proline in the cytosol. Pyrroline-5-carboxylate reductase (EC 1.5.1.2), encoded by WP_058507568.1.
- ATP + L-Glutamate → ADP + L-Glutamate 5-phosphate in the cytosol. Glutamate 5-kinase (EC 2.7.2.11), encoded by WP_058506347.1.
- L-Glutamate 5-phosphate + H+ + NADPH → L-Glutamate 5-semialdehyde + NADP+ + Phosphate in the cytosol. Glutamate-5-semialdehyde dehydrogenase (EC 1.2.1.41), encoded by WP_058506346.1.
- L-Glutamate 5-phosphate + H+ + NADH → L-Glutamate 5-semialdehyde + NAD+ + Phosphate in the cytosol. Glutamate 5 semialdehyde dehydrogenase (EC 1.2.1.41), encoded by WP_058506346.1.
- 2-Oxoglutarate + Ornithine → L-Glutamate + L-Glutamate 5-semialdehyde in the cytosol. Ornithine transaminase (EC 2.6.1.13), encoded by WP_058506829.1.
- H2O + L-Prolinylglycine → Glycine + L-Proline in the cytosol. Aminopeptidase (pro-gly), encoded by WP_058507141.1 or WP_058507648.1 or WP_058507695.1.
- L-Arginine + H+ → Agmatine + CO2 in the periplasm. Arginine decarboxylase (EC 4.1.1.19), encoded by WP_058507542.1.
- L-Aspartate + ATP + L-Citrulline → AMP + N(omega)-(L-Arginino)succinate + H+ + Diphosphate in the cytosol. Argininosuccinate synthase (EC 6.3.4.5), encoded by WP_058506588.1.
- N(omega)-(L-Arginino)succinate ⇌ L-Arginine + Fumarate in the cytosol. Argininosuccinate lyase (EC 4.3.2.1), encoded by WP_058506587.1.
- L-Arginine + H+ → Agmatine + CO2 in the cytosol. Arginine decarboxylase (EC 4.1.1.19), encoded by WP_058507542.1.
- L-Arginine + Succinyl-CoA → CoA + H+ + N2-Succinyl-L-arginine in the cytosol. Arginine succinyltransferase (EC 2.3.1.109), encoded by WP_058508115.1.
- 2 H+ + 2 H2O + N2-Succinyl-L-arginine → CO2 + 2 Ammonium + N2-Succinyl-L-ornithine in the cytosol. Succinylarginine dihydrolase (EC 3.5.3.23), encoded by WP_058508113.1.
- 2-Oxoglutarate + N2-Succinyl-L-ornithine → L-Glutamate + N2-Succinyl-L-glutamate 5-semialdehyde in the cytosol. Succinylornithine transaminase (EC 2.6.1.81), encoded by WP_058508113.1.
- H2O + NAD+ + N2-Succinyl-L-glutamate 5-semialdehyde → 2 H+ + NADH + N2-Succinyl-L-glutamate in the cytosol. Succinylglutamic semialdehyde dehydrogenase (EC 1.2.1.71), encoded by WP_058508114.1.
- H2O + N2-Succinyl-L-glutamate → L-Glutamate + Succinate in the cytosol. Succinylglutamate desuccinylase (EC 3.5.1.96), no gene assigned.
- 2 ATP + L-Glutamine + H2O + Bicarbonate → 2 ADP + Carbamoyl phosphate + L-Glutamate + 2 H+ + Phosphate in the cytosol. Carbamoyl-phosphate synthase (glutamine-hydrolysing) (EC 6.3.5.5), encoded by WP_058507558.1 or WP_058507644.1 or (WP_058507558.1 and WP_058507644.1).
- 2-Oxoglutarate + Putrescine → 4-Aminobutanal + L-Glutamate in the cytosol. Putrescine Transaminase (EC 2.6.1.82), encoded by WP_058507195.1.
- 4-Aminobutanal + H2O + NAD+ → 4-Aminobutanoate + 2 H+ + NADH in the cytosol. Aminobutyraldehyde dehydrogenase (EC 1.2.1.3), encoded by WP_058508216.1.
- 4-Aminobutanoate + 2-Oxoglutarate → L-Glutamate + Succinic semialdehyde in the cytosol. 4-aminobutyrate transaminase (EC 2.6.1.19), encoded by WP_058506829.1 or WP_058507195.1.
- H2O + NAD+ + Succinic semialdehyde → 2 H+ + NADH + Succinate in the cytosol. Succinate-semialdehyde dehydrogenase (NAD) (EC 1.2.1.24), encoded by WP_058506644.1.
- H2O + NADP+ + Succinic semialdehyde → 2 H+ + NADPH + Succinate in the cytosol. Succinate-semialdehyde dehydrogenase (NADP) (EC 1.2.1.79), encoded by WP_058506644.1.